# MYB61 targets

Organism: Arabidopsis thaliana
Source: PlantRegMap
Method: promoter motif matches that lie in conserved elements or pass the FunTFBS conservation filter

Targets with a functional binding site (FunTFBS) (75):
AT3G02910, UTR1, PHT4;2, ASP4, AT1G33470, AT1G12050, AT5G53570, TPR3, BCE2, AT1G22410, HCT, CINV2, AT5G42860, ABCG6, AT4G31136, BOU, AT1G52660, CYP77B1, AT3G08630, AT2G45300, AT1G58070, ENO1, AT3G51400, AT4G39230, G6PD6,
AT3G27570, AAE18, PME44, GH9B15, AT3G61680, EMB1144, AT2G36570, HSP93-III, IMS1, RAD52-2, AT5G17010, CYCB2;4, AT1G21400, AT1G04200, AT3G48880, AT3G06390, AT5G46810, SK1, AT3G44850, MTHFR1, APK, AT1G24230, VRN1, AT1G67920, TSB2,
AT2G42350, CBR, ADT5, AT4G39235, 4CL3, AT5G15790, AT4G24130, WRKY45, SOS5, ADK2, AOP3, GSTF12, CB5-D, AT3G61550, AT1G09575, AT3G13070, AT2G04400, CBL9, IAA10, FRS4, AT1G61050, AT2G28410, AT5G39220, AT5G60720, MAT3

Targets with a motif in a conserved element (291):
CLO4, TMAC2, AT1G02110, MKP2, AT4G20810, AT1G33700, AT2G45290, AT1G48860, MGDC, MYB84, PAL1, AT5G64572, AT5G58000, AT5G50660, AT2G13422, AT3G41761, CXE17, IQD23, AT2G42360, AT5G14011, PAL2, TRA2, CBL3, PCME, FLA11,
AT2G36510, AT5G66120, MEE32, MBD5, AT5G63300, GLC, ATMG01330, AT1G58170, AT4G14200, AT4G39930, AT3G07522, NAC096, MTHFR2, AT3G01810, ATN1, AT5G05840, AT4G31450, AT5G12400, AT2G46910, SUC2, AT2G46160, FLA9, AT4G03540, RHL41, AT1G67460,
RWA4, PRS3, TIM, AT3G06962, AT5G35660, AT3G56370, AT3G13686, AT1G16510, AAE13, MIR828, AT5G14410, AtRZ-1c, MYB101, SOT16, AT5G03510, AT3G50682, AT2G07743, AT3G41768, TRX1, CRK3, AT2G05530, AT3G25795, AT5G56840, AT3G01705, PLP9,
SHS1, MYB1, AT1G69080, iPGAM1, AT1G29880, CUE1, AT4G38215, AT1G49650, AT1G67470, NOXY38, AT3G59300, HB-3, AT5G22794, SFR2, AT1G78280, AT3G03150, AT1G17744, PLS, ALDH3I1, AT3G08640, GRP23, CARAB-AK-LYS, MIRO3, AT5G50560, AT2G35390,
scpl10, DFR, AT3G52460, iqd17, AT2G40435, AT1G68380, AT5G60590, AT4G10940, DIR6, NPQ1, KCS10, LAC1, HAT9, TO2, NCED3, AT5G15880, AT1G31040, AT1G72200, SAC3C, OASB, ATRAD17, AT5G61510, AT2G36690, TDP1, NAC007,
AT3G61670, CCR1, AT3G11150, ROPGAP3, PSK2, IQD3, AT2G03505, TRB2, AT5G58150, AT1G05310, AT5G10770, NDP1, TIP5;1, AT2G07672, AT5G65533, AT1G69526, AT5G39920, AT5G51580, ULT1, ATMG01070, ETFQO, AT4G03140, NIP7;1, AT3G03170, AT5G01175,
GSR 1, AT2G05540, AT5G24760, AT1G26200, AT1G29540, AT1G24600, AT3G11490, CEV1, AT1G65481, ADT4, AQI, ATMG00250, AT2G07718, AT5G50360, AT5G42000, AT1G28815, CINV1, AT2G07745, HAT22, GASA3, AT3G24030, CKB4, AT2G01010, AT1G31720, ACLA-3,
AT4G34960, AT2G33255, CLE27, AT3G02242, ASPGB1, AT1G01890, AT3G08636, Tic20-IV, AT4G28290, KAT5, HSP23.6-MITO, ATMG01320, AT5G22020, AT3G03990, CYP83A1, PRR1, PELPK1, GLDP1, AT3G09470, NPY4, CAD5, AT1G30475, C4H, AGP22, AT1G71470,
BBX19, AT5G10525, AT4G17810, JLO, nad4, AT1G28680, AT2G47530, NAC071, CLUB, ATMG00590, MIR171c, AT1G15190, AT5G57181, MYB7, AT3G03160, AT3G24840, AT2G31790, ABCG23, AT4G05091, AT1G69050, AT1G79290, AT1G48460, AT2G07774, AT4G39970, AT5G07475,
AT5G41850, AT1G63290, AT1G78550, AT5G01780, AKN2, AT5G44360, AT2G17170, AT4G17780, PDE320, BCAT-1, FAF3, AT5G20740, CIPK7, AT1G47530, CYP98A3, AT2G43390, AT3G51190, AT2G43760, AT4G39925, GLN1;4, AT5G09910, DML2, AT1G48450, EXO70A1, AT2G17240,
AT1G12000, FQR1, AT3G48185, AGD5, sks10, AT3G26700, AT3G05670, CB5-B, MGT7, GNL2, AT1G07702, ADK1, LRP1, AT5G20700, 4CL1, AT1G15760, GASA1, AT2G07714, SOT17, CHY1, ATMG01410, AT4G37240, AT3G11210, CSLC5, AT4G13450,
ACA2, AT4G12050, AFH1, AT1G71460, CIPK18, AT2G44730, PRA1.G2, SOB5, AT2G42990, AT4G16940, AT1G68850, G6PD4, SK2, MAMI, ATMG01050, FAP1

Transcription factor gene: AT1G09540
Family: MYB
Product: myb domain protein 61
